Wybutosine-tRNA(Phe) biosynthesis in Stegodyphus mimosarum

Class: tRNA modification. Proteins placed by automatic annotation (unreviewed entries).

Member: tRNA 4-demethylwyosine synthase (AdoMet-dependent) (EC 4.1.3.44). Genes: X975_08141 (A0A087UCZ7)
  N(1)-methylguanosine(37) in tRNA(Phe) + pyruvate + S-adenosyl-L-methionine = 4-demethylwyosine(37) in tRNA(Phe) + 5'-deoxyadenosine + L-methionine + CO2 + H2O [RHEA:36347]
Member: tRNA(Phe) 7-[(3-amino-3-carboxypropyl)-4-demethylwyosine(37)-N(4)]-methyltransferase (EC 2.1.1.282). Genes: X975_20257 (A0A087T7D6), X975_20258 (A0A087T7D7)
  4-demethyl-7-[(3S)-3-amino-3-carboxypropyl]wyosine(37) in tRNA(Phe) + S-adenosyl-L-methionine = 7-[(3S)-3-amino-3-carboxypropyl]wyosine(37) in tRNA(Phe) + S-adenosyl-L-homocysteine + H(+) [RHEA:36635]
Other members. Genes: X975_03386 (A0A087SWW9)
